Guanine degradation in Pelotomaculum thermopropionicum SI

Class: Purine metabolism. Proteins placed by automatic annotation (unreviewed entries).

Sub-pathway: xanthine from guanine
Step 1 of 1: guanine deaminase (EC 3.5.4.3). Genes: SsnA (PTH_2319, A5CZP9)
  guanine + H2O + H(+) = xanthine + NH4(+) [RHEA:14665]

Not placed at a step:
Other members. Genes: PTH_2333 (A5CZQ8)
